DUMP biosynthesis in Lysobacter capsici AZ78

Class: Pyrimidine metabolism. Proteins placed by automatic annotation (unreviewed entries).

Sub-pathway: dUMP from dCTP (dUTP route)
Step 1 of 2: dCTP deaminase (EC 3.5.4.13). Genes: dcd (AZ78_1045, A0A120AFT6)
  dCTP + H2O + H(+) = dUTP + NH4(+) [RHEA:22680]
Step 2 of 2: dUTP diphosphatase (EC 3.6.1.23). Genes: dut (AZ78_2611, A0A125MN08)
  dUTP + H2O = dUMP + diphosphate + H(+) [RHEA:10248]
